Oxidoreductases: acting on single donors with incorporation of molecular oxygen (oxygenases). The oxygen incorporated need not be derived from O2 (EC 1.13) in the metabolic network seed_Seed224324_1 of Aquifex aeolicus (strain VF5)

- 1,2-dihydroxy-5-(methylthio)pent-1-en-3-one:oxygen oxidoreductase (formate-forming) (rxn05092): 1,2-dihydroxy-3-keto-5-methylthiopentene + O2 => 2 H(+) + 4-methylsulfanyl-2-oxobutanoate + formate [cytoplasm]. Genes: peg.1369. EC 1.13.11.54
